Organism: Rheinheimera tangshanensis. Proteins placed by automatic annotation (unreviewed entries).

Sub-pathway: L-alanine and anthranilate from L-kynurenine
Step 1 of 1: kynureninase (EC 3.7.1.3). Genes: kynU (FU839_08200, A0A5C8M0C7)
  L-kynurenine + H2O = anthranilate + L-alanine + H(+) [RHEA:16813]
  3-hydroxy-L-kynurenine + H2O = 3-hydroxyanthranilate + L-alanine + H(+) [RHEA:25143]

Pathway: L-kynurenine degradation (amino-acid degradation) in Rheinheimera tangshanensis.
